EMBL GEMs Marivita hallyeonensis DSM 29431: Carbohydrates and related molecules
Organism: Marivita hallyeonensis DSM 29431
10 reactions and 6 genes.
The model file names no subsystems; reactions are grouped by the subsystem or pathway that their identifiers have in BiGG, VMH, KEGG or MetaCyc, so a group may be only a fragment of its pathway.

reaction | equation | compartment | EC | gene rule | PMID
ALDD3: Aldehyde dehydrogenase  propanal  NAD | H2O + NAD+ + Propanal → 2 H+ + NADH + Propionate (n-C3:0) | cytosol | - | WP_072777722.1 | -
ALDD31_1: Aldehyde dehydrogenase  aminoacetaldehyde  NAD | H2O + NAD+ + Aminoacetaldehyde → Glycine + H+ + NADH | cytosol | - | WP_072777722.1 | -
ALDD6: Aldehyde dehydrogenase  hexanal  NAD | H2O + NAD+ + Hexanal → 2 H+ + Hexanoate (n-C6:0) + NADH | cytosol | 1.2.1.3, 1.2.1.36, 1.2.1.48 | WP_072777722.1 | -
FORAMD | H2O + Formamide → Formate + Ammonium | cytosol | 3.5.1.49 | WP_072779905.1 | -
GALCTD_1: Galactarate dehydratase | D Galactarate → H2O + 5 Dehydro 4 deoxy D glucarate | cytosol | 4.2.1.42 | WP_072780131.1 | -
GLCRAL_1: 5 dehydro 4 deoxyglucarate aldolase | 5 Dehydro 4 deoxy D glucarate → Pyruvate + 2 Hydroxy 3 oxopropanoate | cytosol | 4.1.2.20 | - | -
HOXPRx: 2 hydroxy 3 oxopropionate reductase  NAD | (R)-Glycerate + NAD+ ⇌ H+ + NADH + 2 Hydroxy 3 oxopropanoate | cytosol | 1.1.1, 1.1.1.60 | WP_072776950.1 | -
INSCR: Inositol catabolic reactions  lumped | ATP + 2-Inosose → ADP + Dihydroxyacetone phosphate + 2 H+ + Malonate semialdehyde | cytosol | - | - | -
MLTG6: Maltodextrin glucosidase  dextrin | 2 H2O + Dextrin → 2 D-Glucose | cytosol | - | WP_084066135.1 | -
TARTDC: Tartrate decarboxylase | H+ + L-tartrate → CO2 + (R)-Glycerate | cytosol | 4.1.1.73 | WP_072779079.1 | -